# Protein biosynthesis > translation initiation > Pre-Initiation Complex (PIC) module > eIF3 mRNA-to-PIC binding complex > component eIF3c

Organism: Salvia bowleyana
Source: MapMan bin assignment (PLAZA 5.0)

Genes assigned to this bin (2):
- SalBow6G3155
- SalBow6G4295

Identifier: 17.4.1.3.3
Parent bin: Protein biosynthesis > translation initiation > Pre-Initiation Complex (PIC) module > eIF3 mRNA-to-PIC binding complex
